alpha-Linolenic acid metabolism - Corynebacterium auriscanis
KEGG pathway caus00592
Organism: Corynebacterium auriscanis (Prokaryotes > Bacteria > Actinomycetota > Corynebacterium)
The steps and any description are KEGG's general ones. This genome's genes are matched to them by orthology.
Only part of this genome's gene assignments is listed here.
Class: Metabolism > Lipid metabolism

Reactions
* OPC8-CoA => trans-2-Enoyl-OPC8-CoA. OPC8-CoA + FAD <=> trans-2-Enoyl-OPC8-CoA + FADH2 (R07888, EC 1.3.3.6). Catalysed by acyl-CoA oxidase: mmgC4 (CAURIC_10425).
* OPC6-CoA => trans-2-Enoyl-OPC6-CoA. OPC6-CoA + FAD <=> trans-2-Enoyl-OPC6-CoA + FADH2 (R07892, EC 1.3.3.6). Catalysed by acyl-CoA oxidase: mmgC4.
* OPC4-CoA => trans-2-Enoyl-OPC4-CoA. OPC4-CoA + FAD <=> trans-2-Enoyl-OPC4-CoA + FADH2 (R07896, EC 1.3.3.6). Catalysed by acyl-CoA oxidase: mmgC4.
